Organism: Vreelandella hamiltonii. Proteins placed by automatic annotation (unreviewed entries).

Sub-pathway: UDP from UMP (UMPK route)
Step 1 of 1: UMP kinase (EC 2.7.4.22). Genes: pyrH (GCM10007157_03860, A0A8H9INE4)
  UMP + ATP = UDP + ADP [RHEA:24400]

Sub-pathway: CTP from UDP
Step 2 of 2: CTP synthase (glutamine hydrolyzing) (EC 6.3.4.2). Genes: pyrG (GCM10007157_05710, A0A8H9M9R9)
  UTP + L-glutamine + ATP + H2O = CTP + L-glutamate + ADP + phosphate + 2 H(+) [RHEA:26426]
  UTP + NH4(+) + ATP = CTP + ADP + phosphate + 2 H(+) [RHEA:16597]
  L-glutamine + H2O = L-glutamate + NH4(+) [RHEA:15889]

Pathway: CTP biosynthesis via de novo pathway (pyrimidine metabolism) in Vreelandella hamiltonii.
